Lipid IV(A) biosynthesis in Alistipes dispar

Class: Glycolipid biosynthesis. Proteins placed by automatic annotation (unreviewed entries).

Sub-pathway: lipid IV(A) from (3R)-3-hydroxytetradecanoyl-[acyl-carrier-protein] and UDP-N-acetyl-alpha-D-glucosamine
Step 2 of 6: UDP-3-O-acyl-N-acetylglucosamine deacetylase (EC 3.5.1.108); 3-hydroxyacyl-[acyl-carrier-protein] dehydratase (EC 4.2.1.59). Genes: lpxC (A5CPEGH6_04700, A0A4Y1WYL2)
  a UDP-3-O-[(3R)-3-hydroxyacyl]-N-acetyl-alpha-D-glucosamine + H2O = a UDP-3-O-[(3R)-3-hydroxyacyl]-alpha-D-glucosamine + acetate [RHEA:67816]
  a (3R)-hydroxyacyl-[ACP] = a (2E)-enoyl-[ACP] + H2O [RHEA:13097]
Step 6 of 6: tetraacyldisaccharide 4'-kinase (EC 2.7.1.130). Genes: lpxK (A5CPEGH6_18680, A0A4Y1X261)
  a lipid A disaccharide + ATP = a lipid IVA + ADP + H(+) [RHEA:67840]
